Glycerophospholipid metabolism - Bathycoccus prasinos
KEGG pathway bpg00564
Organism: Bathycoccus prasinos (Eukaryotes > Plants > Green algae > Mamiellophyceae)
Genes are placed on KEGG's reference pathway by orthology. The organism may not use every step.
Class: Metabolism > Lipid metabolism

Phosphatidylethanolamine (PE) biosynthesis, ethanolamine => PE (module M00092, partly present):
Step 1: Ethanolamine => Ethanolamine phosphate. ATP + Ethanolamine <=> ADP + Ethanolamine phosphate (R01468, EC 2.7.1.82). Catalysed by ethanolamine kinase: Bathy04g00130.
Step 2: Ethanolamine phosphate => CDP-ethanolamine. CTP + Ethanolamine phosphate <=> Diphosphate + CDP-ethanolamine (R02038, EC 2.7.7.14). Catalysed by ethanolamine-phosphate cytidylyltransferase: Bathy10g02140.
Step 3: CDP-ethanolamine => Phosphatidylethanolamine. Reaction R02057. No gene is listed for this step.

Further reactions:
* Phosphatidate => CDP-diacylglycerol. CTP + Phosphatidate <=> Diphosphate + CDP-diacylglycerol (R01799, EC 2.7.7.41). Catalysed by phosphatidate cytidylyltransferase: Bathy02g05050, Bathy08g02830.
* Phosphatidate => 1,2-Diacyl-sn-glycerol. Phosphatidate + H2O <=> 1,2-Diacyl-sn-glycerol + Orthophosphate (R02239, EC 3.1.3.4). Catalysed by diacylglycerol diphosphate phosphatase / phosphatidate phosphatase: Bathy09g02080.
* 1,2-Diacyl-sn-glycerol => Phosphatidate. ATP + 1,2-Diacyl-sn-glycerol <=> ADP + Phosphatidate (R02240, EC 2.7.1.107). Catalysed by diacylglycerol kinase (ATP): Bathy02g03250, Bathy13g02350.
* Phosphatidylcholine => 1-Acyl-sn-glycero-3-phosphocholine. Phosphatidylcholine + H2O <=> 1-Acyl-sn-glycero-3-phosphocholine + Fatty acid (R01315, EC 3.1.1.4). Catalysed by TAG lipase / steryl ester hydrolase / phospholipase A2 / LPA acyltransferase: Bathy05g03440, Bathy06g03390.
* 1-Acyl-sn-glycero-3-phosphocholine => Phosphatidylcholine. Acyl-CoA + 1-Acyl-sn-glycero-3-phosphocholine <=> CoA + Phosphatidylcholine (R01318, EC 2.3.1.23). Catalysed by lysophospholipid acyltransferase: Bathy09g01250.
* 1-Acyl-sn-glycero-3-phosphocholine => sn-Glycero-3-phosphocholine. 1-Acyl-sn-glycero-3-phosphocholine + H2O <=> sn-Glycero-3-phosphocholine + Fatty acid (R02746, EC 3.1.1.5). Catalysed by lysophospholipase I: Bathy02g02010; lysophospholipid hydrolase: Bathy09g03170, Bathy16g00650.
* sn-Glycero-3-phosphocholine => sn-Glycerol 3-phosphate + Choline. sn-Glycero-3-phosphocholine + H2O <=> Choline + sn-Glycerol 3-phosphate (R01030, EC 3.1.4.46). Catalysed by glycerophosphodiester phosphodiesterase: Bathy01g03620.
* sn-Glycerol 3-phosphate <=> Glycerone phosphate. sn-Glycerol 3-phosphate + NAD+ <=> Glycerone phosphate + NADH + H+ (R00842, EC 1.1.1.8). Catalysed by glycerol-3-phosphate dehydrogenase (NAD+): Bathy01g04140, Bathy08g03310.
* 1-Acyl-sn-glycerol 3-phosphate => Phosphatidate. Phosphatidate + CoA <=> 1-Acyl-sn-glycerol 3-phosphate + Acyl-CoA (R02241, EC 2.3.1.51). Catalysed by 1-acyl-sn-glycerol-3-phosphate acyltransferase: Bathy04g04210; lysophospholipid acyltransferase: Bathy09g01250; TAG lipase / steryl ester hydrolase / phospholipase A2 / LPA acyltransferase: Bathy05g03440, Bathy06g03390.
* sn-Glycerol 3-phosphate <=> Glycerone phosphate. sn-Glycerol 3-phosphate + FAD <=> Glycerone phosphate + FADH2 (R00848, EC 1.1.5.3). Catalysed by glycerol-3-phosphate dehydrogenase: Bathy12g02810.
* sn-Glycerol 3-phosphate => 1-Acyl-sn-glycerol 3-phosphate. sn-Glycerol 3-phosphate + Acyl-CoA <=> 1-Acyl-sn-glycerol 3-phosphate + CoA (R00851, EC 2.3.1.15). Catalysed by glycerol-3-phosphate O-acyltransferase: Bathy14g03250; glycerol-3-phosphate O-acyltransferase 3/4: Bathy06g00490.
* CDP-glycerol => sn-Glycerol 3-phosphate. CDP-glycerol + H2O <=> CMP + sn-Glycerol 3-phosphate (R00855, EC 3.6.1.16). Catalysed by manganese-dependent ADP-ribose/CDP-alcohol diphosphatase: Bathy01g04470, Bathy10g02940.
* 2-Acyl-sn-glycero-3-phosphocholine => sn-Glycero-3-phosphocholine. 2-Acyl-sn-glycero-3-phosphocholine + H2O <=> sn-Glycero-3-phosphocholine + Fatty acid (R02747, EC 3.1.1.5). Catalysed by lysophospholipid hydrolase: Bathy09g03170, Bathy16g00650.
* Phosphatidylethanolamine => 1-Acyl-sn-glycero-3-phosphoethanolamine. Phosphatidylethanolamine + H2O <=> 1-Acyl-sn-glycero-3-phosphoethanolamine + Fatty acid (R02053, EC 3.1.1.4). Catalysed by TAG lipase / steryl ester hydrolase / phospholipase A2 / LPA acyltransferase: Bathy05g03440, Bathy06g03390.
* 1-Acyl-sn-glycero-3-phosphoethanolamine => sn-Glycero-3-phosphoethanolamine. 1-Acyl-sn-glycero-3-phosphoethanolamine + H2O <=> Fatty acid + sn-Glycero-3-phosphoethanolamine (R03416, EC 3.1.1.5). Catalysed by lysophospholipase I: Bathy02g02010; lysophospholipid hydrolase: Bathy09g03170, Bathy16g00650.
* sn-Glycero-3-phosphoethanolamine => Ethanolamine + sn-Glycerol 3-phosphate. sn-Glycero-3-phosphoethanolamine + H2O <=> Ethanolamine + sn-Glycerol 3-phosphate (R01470, EC 3.1.4.46). Catalysed by glycerophosphodiester phosphodiesterase: Bathy01g03620.
* 1-Acyl-sn-glycero-3-phosphoethanolamine => Phosphatidylethanolamine. Phosphatidylethanolamine + CoA <=> 1-Acyl-sn-glycero-3-phosphoethanolamine + Acyl-CoA (R04480, EC 2.3.1.23). Catalysed by lysophospholipid acyltransferase: Bathy09g01250.
* 2-Acyl-sn-glycero-3-phosphoethanolamine => sn-Glycero-3-phosphoethanolamine. 2-Acyl-sn-glycero-3-phosphoethanolamine + H2O <=> Fatty acid + sn-Glycero-3-phosphoethanolamine (R03417, EC 3.1.1.5). Catalysed by lysophospholipid hydrolase: Bathy09g03170, Bathy16g00650.
* Phosphatidylethanolamine => Phosphatidylserine. Phosphatidylethanolamine + L-Serine <=> Phosphatidylserine + Ethanolamine (R07376, EC 2.7.8.29). Catalysed by phosphatidylserine synthase 2: Bathy13g02220.
* CDP-diacylglycerol => Phosphatidylglycerophosphate. CDP-diacylglycerol + sn-Glycerol 3-phosphate <=> CMP + Phosphatidylglycerophosphate (R01801, EC 2.7.8.5). Catalysed by CDP-diacylglycerol---glycerol-3-phosphate 3-phosphatidyltransferase: Bathy07g01550.
* Phosphatidylglycerophosphate => Phosphatidylglycerol. Phosphatidylglycerophosphate + H2O <=> Phosphatidylglycerol + Orthophosphate (R02029, EC 3.1.3.27). Catalysed by phosphatidylglycerophosphatase: Bathy02g02850.
* CDP-diacylglycerol + Phosphatidylglycerol => Cardiolipin. Phosphatidylglycerol + CDP-diacylglycerol <=> Cardiolipin + CMP (R02030, EC 2.7.8.41). Catalysed by cardiolipin synthase (CMP-forming): Bathy12g02260.
* Monolysocardiolipin => Cardiolipin. Acyl-CoA + Monolysocardiolipin <=> CoA + Cardiolipin (R09037, EC 2.3.1.-). Catalysed by monolysocardiolipin acyltransferase: Bathy04g02250.
* CDP-diacylglycerol => 1-Phosphatidyl-D-myo-inositol. CDP-diacylglycerol + myo-Inositol <=> CMP + 1-Phosphatidyl-D-myo-inositol (R01802, EC 2.7.8.11). Catalysed by CDP-diacylglycerol--inositol 3-phosphatidyltransferase: Bathy15g00360.
* 1-Acylglycerophosphoinositol => 1-Phosphatidyl-D-myo-inositol. Acyl-CoA + 1-Acylglycerophosphoinositol <=> CoA + 1-Phosphatidyl-D-myo-inositol (R09034, EC 2.3.1.-). Catalysed by lysophospholipid acyltransferase: Bathy09g01250.
* 1-Acyl-sn-glycero-3-phosphoserine => Phosphatidylserine. Acyl-CoA + 1-Acyl-sn-glycero-3-phosphoserine <=> CoA + Phosphatidylserine (R09035, EC 2.3.1.-). Catalysed by lysophospholipid acyltransferase: Bathy09g01250.
* 1-Acyl-sn-glycero-3-phosphoglycerol => Phosphatidylglycerol. Acyl-CoA + 1-Acyl-sn-glycero-3-phosphoglycerol <=> CoA + Phosphatidylglycerol (R09036, EC 2.3.1.-). Catalysed by lysophospholipid acyltransferase: Bathy09g01250.
